# LOC106317912 targets

Organism: Brassica oleracea
Source: PlantRegMap
Method: promoter motif matches that lie in conserved elements or pass the FunTFBS conservation filter

Targets with a functional binding site (FunTFBS) (56):
LOC106295376, LOC106309427, LOC106294314, LOC106302767, LOC106298839, LOC106317655, LOC106325019, LOC106322721, LOC106297593, LOC106316786, LOC106331732, LOC106307503, LOC106303075, LOC106323491, LOC106301846, LOC106322578, LOC106306572, LOC106341597, LOC106333854, LOC106300164, LOC106311076, LOC106328704, LOC106321272, LOC106298873, LOC106342530,
LOC106312880, LOC106333051, LOC106330258, LOC106325403, LOC106307390, LOC106327287, LOC106308276, LOC106327078, LOC106321254, LOC106300165, LOC106341712, LOC106321252, LOC106316763, LOC106334699, LOC106327438, LOC106344491, LOC106336869, LOC106341891, LOC106306923, LOC106332456, LOC106313742, LOC106292369, LOC106309661, LOC106298427, LOC106324766,
LOC106343261, LOC106333418, LOC106321255, LOC106308265, LOC106341598, LOC106312601

Targets with a motif in a conserved element (426):
atp8 ccmFC LOC106292376 LOC106292438 LOC106292473 LOC106292545 LOC106292591 LOC106292625 LOC106292776 LOC106292858 LOC106292919 LOC106293192 LOC106293459 LOC106293502 LOC106293917 LOC106293941 LOC106294090 LOC106294386 LOC106294596 LOC106294635 LOC106294806 LOC106294807 LOC106294831 LOC106294955 LOC106294972
LOC106294980 LOC106295144 LOC106295195 LOC106295197 LOC106295279 LOC106295320 LOC106295347 LOC106295374 LOC106295663 LOC106295785 LOC106295791 LOC106295870 LOC106296001 LOC106296046 LOC106296288 LOC106296420 LOC106296507 LOC106296510 LOC106296562 LOC106296594 LOC106296688 LOC106296822 LOC106296863 LOC106296908 LOC106297028
LOC106297700 LOC106297867 LOC106298173 LOC106298407 LOC106298440 LOC106298452 LOC106298491 LOC106298628 LOC106298690 LOC106298718 LOC106298807 LOC106298956 LOC106299084 LOC106299267 LOC106299530 LOC106299755 LOC106299784 LOC106299786 LOC106299931 LOC106299994 LOC106300119 LOC106300230 LOC106300391 LOC106300449 LOC106300465
LOC106300540 LOC106300547 LOC106300608 LOC106300628 LOC106300663 LOC106300695 LOC106301058 LOC106301217 LOC106301231 LOC106301444 LOC106301478 LOC106301591 LOC106301857 LOC106301865 LOC106301897 LOC106301914 LOC106301953 LOC106301965 LOC106302032 LOC106302040 LOC106302090 LOC106302204 LOC106302702 LOC106302915 LOC106303177
LOC106303409 LOC106303563 LOC106303696 LOC106303721 LOC106303739 LOC106303809 LOC106303851 LOC106303921 LOC106304233 LOC106304542 LOC106304881 LOC106304920 LOC106305244 LOC106305299 LOC106305385 LOC106305774 LOC106305857 LOC106305859 LOC106305929 LOC106305937 LOC106306024 LOC106306155 LOC106306191 LOC106306198 LOC106306455
LOC106306480 LOC106306965 LOC106306969 LOC106307177 LOC106307389 LOC106307436 LOC106307653 LOC106307763 LOC106307792 LOC106307847 LOC106307865 LOC106307957 LOC106308110 LOC106308348 LOC106308435 LOC106308446 LOC106308513 LOC106309179 LOC106309621 LOC106309756 LOC106309787 LOC106309792 LOC106309797 LOC106309880 LOC106309936
LOC106309983 LOC106310073 LOC106310364 LOC106310576 LOC106310583 LOC106310647 LOC106310689 LOC106310705 LOC106310840 LOC106310850 LOC106310963 LOC106311146 LOC106311250 LOC106311440 LOC106311533 LOC106311548 LOC106311597 LOC106311688 LOC106311712 LOC106311822 LOC106311906 LOC106311933 LOC106311982 LOC106312026 LOC106312191
LOC106312215 LOC106312220 LOC106312260 LOC106312262 LOC106312263 LOC106312391 LOC106312575 LOC106312581 LOC106312660 LOC106312671 LOC106312702 LOC106312807 LOC106312811 LOC106313344 LOC106313366 LOC106313480 LOC106313530 LOC106313751 LOC106313809 LOC106313870 LOC106313887 LOC106313901 LOC106313925 LOC106313975 LOC106314012
LOC106314422 LOC106315306 LOC106315418 LOC106315638 LOC106315926 LOC106315972 LOC106315998 LOC106316057 LOC106316245 LOC106316433 LOC106316565 LOC106317009 LOC106317210 LOC106317213 LOC106317834 LOC106318013 LOC106318016 LOC106318100 LOC106318108 LOC106318131 LOC106318289 LOC106318433 LOC106318460 LOC106318519 LOC106318537
LOC106318575 LOC106318653 LOC106318662 LOC106318686 LOC106318688 LOC106318739 LOC106318821 LOC106318865 LOC106318867 LOC106318920 LOC106318929 LOC106318936 LOC106318962 LOC106318998 LOC106319022 LOC106319058 LOC106319108 LOC106319443 LOC106319552 LOC106319782 LOC106320183 LOC106320446 LOC106320955 LOC106322088 LOC106322519
LOC106322925 LOC106323034 LOC106323047 LOC106323052 LOC106323070 LOC106323134 LOC106323358 LOC106323531 LOC106323833 LOC106323848 LOC106323967 LOC106324727 LOC106324803 LOC106325178 LOC106325183 LOC106325370 LOC106325573 LOC106325645 LOC106325963 LOC106326057 LOC106326640 LOC106326693 LOC106326825 LOC106326908 LOC106326935
LOC106327005 LOC106327128 LOC106327177 LOC106327294 LOC106327302 LOC106327318 LOC106327341 LOC106327352 LOC106327356 LOC106327523 LOC106327575 LOC106327583 LOC106327618 LOC106327721 LOC106327851 LOC106328226 LOC106328438 LOC106328486 LOC106328538 LOC106328652 LOC106328940 LOC106329033 LOC106329420 LOC106329662 LOC106329702
LOC106329738 LOC106330406 LOC106330854 LOC106331093 LOC106331414 LOC106331424 LOC106331481 LOC106331593 LOC106331600 LOC106331736 LOC106331738 LOC106331747 LOC106331966 LOC106332067 LOC106332149 LOC106332174 LOC106332194 LOC106332600 LOC106332791 LOC106332963 LOC106333282 LOC106333447 LOC106333744 LOC106334270 LOC106334282
LOC106334304 LOC106334446 LOC106334458 LOC106334459 LOC106334598 LOC106334601 LOC106334624 LOC106334721 LOC106334793 LOC106334800 LOC106334883 LOC106334987 LOC106335187 LOC106335282 LOC106335301 LOC106335351 LOC106335382 LOC106335425 LOC106335597 LOC106335720 LOC106335774 LOC106335776 LOC106335834 LOC106335860 LOC106336081
LOC106336182 LOC106336273 LOC106336277 LOC106336394 LOC106336489 LOC106336580 LOC106336732 LOC106336919 LOC106337001 LOC106337040 LOC106337078 LOC106337128 LOC106337181 LOC106337236 LOC106337302 LOC106337324 LOC106337345 LOC106337396 LOC106338117 LOC106338547 LOC106338915 LOC106339302 LOC106339406 LOC106339435 LOC106339779
LOC106339976 LOC106340064 LOC106340103 LOC106340129 LOC106340338 LOC106340784 LOC106341096 LOC106341451 LOC106341622 LOC106341721 LOC106342024 LOC106342076 LOC106342111 LOC106342196 LOC106342381 LOC106342471 LOC106342655 LOC106342702 LOC106342738 LOC106342758 LOC106342832 LOC106343125 LOC106343198 LOC106343200 LOC106343714
LOC106343757 LOC106343791 LOC106343837 LOC106344015 LOC106344135 LOC106344372 LOC106344379 LOC106344403 LOC106344427 LOC106344568 LOC106344769 LOC106345011 orf116 orf448 rpl2 TRNAA-UGC TRNAC-GCA TRNAG-GCC TRNAK-UUU TRNAL-CAG TRNAM-CAU TRNAR-ACG TRNAS-UGA TRNAT-CGU TRNAV-AAC
trnG

Product: transcription factor JUNGBRUNNEN 1
